# Phenylalanine metabolism - Maniola jurtina (meadow brown)
KEGG pathway mju00360
Organism: Maniola jurtina (meadow brown) (Eukaryotes > Animals > Insects > Lepidoptera)
Derived from the reference map by orthology, which does not show that the pathway is active here.
Class: Metabolism > Amino acid metabolism

Reactions:
- Phenylpyruvate <=> L-Phenylalanine. L-Phenylalanine + 2-Oxoglutarate <=> Phenylpyruvate + L-Glutamate (R00694, EC 2.6.1.1, 2.6.1.5). Catalysed by tyrosine aminotransferase: Tat (123868670); aspartate aminotransferase, cytoplasmic: Got1 (123864387); aspartate aminotransferase, mitochondrial: Got2 (123865345).
- Phenylpyruvate => 2-Hydroxyphenylacetate. Phenylpyruvate + Oxygen <=> 2-Hydroxyphenylacetate + CO2 (R01372, EC 1.13.11.27). Catalysed by 4-hydroxyphenylpyruvate dioxygenase: 123872719, 123872720.
- Phenylacetaldehyde <=> Phenylacetic acid. Phenylacetaldehyde + NAD+ + H2O <=> Phenylacetic acid + NADH + H+ (R02536, EC 1.2.1.5). Catalysed by aldehyde dehydrogenase (NAD(P)+): Aldh-III (123875503).
- Phenylacetaldehyde <=> Phenylacetic acid. Phenylacetaldehyde + NADP+ + H2O <=> Phenylacetic acid + NADPH + H+ (R02537, EC 1.2.1.5). Catalysed by aldehyde dehydrogenase (NAD(P)+): Aldh-III.
- Phenylpyruvate <=> 2-Hydroxy-3-phenylpropenoate (R01378, EC 5.3.2.1). Catalysed by phenylpyruvate tautomerase: Mif (123870898), 123879971, 123880295.
- L-Phenylalanine => Phenethylamine. L-Phenylalanine <=> Phenethylamine + CO2 (R00699, EC 4.1.1.28). Catalysed by aromatic-L-amino-acid/L-tryptophan decarboxylase: 123868088, 123868273.
- L-Phenylalanine => L-Tyrosine. Tetrahydrobiopterin + L-Phenylalanine + Oxygen <=> Dihydrobiopterin + L-Tyrosine + H2O (R01795, EC 1.14.16.1). Catalysed by phenylalanine-4-hydroxylase: 123880007.

Compounds on the reference map, across all species:
Pyruvate; Acetyl-CoA; Succinate; L-Phenylalanine; L-Tyrosine; Acetaldehyde; Succinyl-CoA; Fumarate; Phenylpyruvate; trans-Cinnamate; Benzoyl-CoA; Phenylacetyl-CoA; 2-Hydroxy-2,4-pentadienoate; Phenylacetaldehyde; 4-Hydroxyphenylacetate; 3-(2-Hydroxyphenyl)propanoate; trans-2-Hydroxycinnamate; alpha-Oxo-benzeneacetic acid; 3-Oxoadipyl-CoA; D-Phenylalanine; 2-Phenylacetamide; 2-Hydroxy-3-phenylpropenoate; N-Acetyl-L-phenylalanine; 4-Hydroxy-2-oxopentanoate; 3-(2,3-Dihydroxyphenyl)propanoate; Phenylacetylglutamine; 2-Hydroxy-6-oxonona-2,4-diene-1,9-dioate; Phenethylamine; 3-Hydroxyphenylacetate; Phenylacetylglycine; Phenyllactate; Phenylpropanoate; 2-Hydroxyphenylacetate; Phenylethyl alcohol; 2,6-Dihydroxyphenylacetate; Phenylacetic acid; 3-(3-Hydroxyphenyl)propanoic acid; cis-3-(Carboxy-ethyl)-3,5-cyclo-hexadiene-1,2-diol; trans-3-Hydroxycinnamate; cis-3-(3-Carboxyethenyl)-3,5-cyclohexadiene-1,2-diol; trans-2,3-Dihydroxycinnamate; 2-Hydroxy-6-ketononatrienedioate; 5-Carboxy-2-pentenoyl-CoA; (3S)-3-Hydroxyadipyl-CoA; Phenylglyoxylyl-CoA; 3-Oxo-5,6-dehydrosuberyl-CoA; 3-Oxo-5,6-dehydrosuberyl-CoA semialdehyde; 2-Oxepin-2(3H)-ylideneacetyl-CoA; 2-(1,2-Epoxy-1,2-dihydrophenyl)acetyl-CoA; Polyporic acid; Ascocorynin

Related pathways:
- Glycolysis / Gluconeogenesis; Citrate cycle (TCA cycle); Tyrosine metabolism; Phenylalanine, tyrosine and tryptophan biosynthesis
